L-proline degradation into L-glutamate in Aspergillus alliaceus

Class: Amino-acid degradation. Proteins placed by automatic annotation (unreviewed entries).

Sub-pathway: L-glutamate from L-proline
Step 2 of 2: L-glutamate gamma-semialdehyde dehydrogenase (EC 1.2.1.88). Genes: ETB97_005994 (A0A8H5ZZG4), PUT2_3 (ETB97_010691, A0A8H6EC85)
  L-glutamate 5-semialdehyde + NAD(+) + H2O = L-glutamate + NADH + 2 H(+) [RHEA:30235]
